# Protein homeostasis > autophagy > phagophore expansion

Organism: Amborella trichopoda
Source: MapMan bin assignment (PLAZA 5.0)

Protein homeostasis > autophagy > phagophore expansion > ATG8-binding cargo receptor activities (5):
ATR0602G009, ATR0807G182, ATR0680G064, ATR0824G119, ATR0757G204

Protein homeostasis > autophagy > phagophore expansion > ATG8/12-activating E1 protein (ATG7) (1):
- ATR0733G019

Protein homeostasis > autophagy > phagophore expansion > ATG12-ATG5-ATG16 conjugation system (4):
ATR0580G338 ATR0807G042 ATR0598G320 ATR0752G208

Protein homeostasis > autophagy > phagophore expansion > ATG8-phosphatidylethanolamine conjugation system (6):
- ATR0057G070
- ATR0693G123
- ATR0706G248
- ATR0794G004
- ATR0807G053
- ATR0807G152

Protein homeostasis > autophagy > phagophore expansion > membrane shuttling (11):
ATR0005G001, ATR0100G063, ATR0174G059, ATR0559G363, ATR0580G127, ATR0580G230, ATR0618G181, ATR0680G230, ATR0706G122, ATR1088G016, ATR1127G009

Identifier: 19.3.3
Parent bin: Protein homeostasis > autophagy
Child terms with annotated genes: Protein homeostasis > autophagy > phagophore expansion > ATG8-binding cargo receptor activities (5); Protein homeostasis > autophagy > phagophore expansion > ATG8/12-activating E1 protein (ATG7) (1); Protein homeostasis > autophagy > phagophore expansion > ATG12-ATG5-ATG16 conjugation system (4); Protein homeostasis > autophagy > phagophore expansion > ATG8-phosphatidylethanolamine conjugation system (6); Protein homeostasis > autophagy > phagophore expansion > membrane shuttling (11)
